Organism: Rosellinia necatrix. Proteins placed by automatic annotation (unreviewed entries).

Sub-pathway: dUMP from dCTP (dUTP route)
Step 2 of 2: dUTP diphosphatase (EC 3.6.1.23). Genes: SAMD00023353_0200400 (A0A1S7UJZ4)
  dUTP + H2O = dUMP + diphosphate + H(+) [RHEA:10248]

Pathway: dUMP biosynthesis (pyrimidine metabolism) in Rosellinia necatrix.
